L-threonine biosynthesis in Gelidibacter salicanalis

Class: Amino-acid biosynthesis. Proteins placed by automatic annotation (unreviewed entries).

Sub-pathway: L-threonine from L-aspartate
Step 1 of 5: aspartate kinase (EC 2.7.2.4). Genes: ES711_06985 (A0A5C7AI45), ES711_06680 (A0A5C7AII1)
  L-aspartate + ATP = 4-phospho-L-aspartate + ADP [RHEA:23776]
Step 1 of 5: aspartate kinase (EC 2.7.2.4); homoserine dehydrogenase (EC 1.1.1.3). Genes: thrA (ES711_14065, A0A5C7AAZ2), thrA (ES711_12785, A0A5C7AHC2)
  L-aspartate + ATP = 4-phospho-L-aspartate + ADP [RHEA:23776]
  L-homoserine + NAD(+) = L-aspartate 4-semialdehyde + NADH + H(+) [RHEA:15757]
  L-homoserine + NADP(+) = L-aspartate 4-semialdehyde + NADPH + H(+) [RHEA:15761]
Step 2 of 5: aspartate-semialdehyde dehydrogenase (EC 1.2.1.11). Genes: asd (ES711_07320, A0A5C7AKG7)
  L-aspartate 4-semialdehyde + phosphate + NADP(+) = 4-phospho-L-aspartate + NADPH + H(+) [RHEA:24284]
Step 4 of 5: homoserine kinase (EC 2.7.1.39). Genes: thrB (ES711_14060, A0A5C7AJV4)
  L-homoserine + ATP = O-phospho-L-homoserine + ADP + H(+) [RHEA:13985]
Step 5 of 5: threonine synthase (EC 4.2.3.1). Genes: thrC (ES711_14055, A0A5C7ADM0)
  O-phospho-L-homoserine + H2O = L-threonine + phosphate [RHEA:10840]
